Organism: Dioscorea dumetorum
Source: MapMan bin assignment (PLAZA 5.0)

Genes assigned to this bin (2):
- DDU287G0019
- DDU469G0291

MapMan bin: Vesicle trafficking > post-Golgi trafficking > vesicle tethering > TRAPP-II complex-specific components > component TRAPPC13
Identifier: 22.3.4.6.4
Parent bin: Vesicle trafficking > post-Golgi trafficking > vesicle tethering > TRAPP-II complex-specific components
